Transport, Outer Membrane Porin in Streptococcus macacae NCTC 11558
Subsystem of EMBL GEMs Streptococcus macacae NCTC 11558, a genome-scale metabolic model of Streptococcus macacae NCTC 11558. It holds 18 reactions and 1 gene.
The model file names no subsystems; reactions are grouped by the subsystem or pathway that their identifiers have in BiGG, VMH, KEGG or MetaCyc, so a group may be only a fragment of its pathway.

reaction | equation | compartment | EC | gene rule | PMID
LalaDgluMdapDala (pentapeptide) transport via diffusion (extracellular to periplasm) | L-alanine-D-glutamate-meso-2,6-diaminoheptanedioate-D-alanine [extracellular space] ⇌ L-alanine-D-glutamate-meso-2,6-diaminoheptanedioate-D-alanine [periplasm] | several | - | - | -
Adenine transport via diffusion (extracellular to periplasm) | Adenine [extracellular space] ⇌ Adenine [periplasm] | several | - | - | -
GlcNAc-anhMurNAc transport via diffusion (extracellular to periplasm) | N-Acetyl-D-glucosamine(anhydrous)N-Acetylmuramic acid [extracellular space] ⇌ N-Acetyl-D-glucosamine(anhydrous)N-Acetylmuramic acid [periplasm] | several | - | - | -
L-ascorbate transport via diffusion (extracellular to periplasm) | L-Ascorbate [extracellular space] ⇌ L-Ascorbate [periplasm] | several | - | - | -
Chloride (Cl-1) transport via diffusion (extracellular to periplasm) | Chloride [extracellular space] ⇌ Chloride [periplasm] | several | - | - | -
Cobalt (Co+2) transport via diffusion (extracellular to periplasm) | Co2+ [extracellular space] ⇌ Co2+ [periplasm] | several | - | - | -
L-carnitine transport via diffusion (extracellular to periplasm) | L-Carnitine [extracellular space] ⇌ L-Carnitine [periplasm] | several | - | - | -
D-Alanine transport via diffusion (extracellular to periplasm) | D-Alanine [extracellular space] ⇌ D-Alanine [periplasm] | several | - | - | -
D-arabinose transport via diffusion (extracellular to periplasm) | D Arabinose [extracellular space] ⇌ D Arabinose [periplasm] | several | - | WP_003081413.1 | -
Gamma-butyrobetaine transport via diffusion (extracellular to periplasm) | Gamma-butyrobetaine [extracellular space] ⇌ Gamma-butyrobetaine [periplasm] | several | - | - | -
H2O transport via diffusion (extracellular to periplasm) | H2O [extracellular space] ⇌ H2O [periplasm] | several | - | none (spontaneous) | -
S-methyl-L-methionine transport via diffusion (extracellular to periplasm) | S-Methyl-L-methionine [extracellular space] ⇌ S-Methyl-L-methionine [periplasm] | several | - | - | -
Manganese (Mn+2) transport via diffusion (extracellular to periplasm) | Mn2+ [extracellular space] ⇌ Mn2+ [periplasm] | several | - | - | -
Ammonia transport via diffusion (extracellular to periplasm) | Ammonium [extracellular space] ⇌ Ammonium [periplasm] | several | - | none (spontaneous) | -
Phosphate transport via diffusion (extracellular to periplasm) | Phosphate [extracellular space] ⇌ Phosphate [periplasm] | several | - | - | -
Putrescine transport via diffusion (extracellular to periplasm) | Putrescine [extracellular space] ⇌ Putrescine [periplasm] | several | - | - | -
Pyruvate transport via diffusion (extracellular to periplasm) | Pyruvate [extracellular space] ⇌ Pyruvate [periplasm] | several | - | - | -
Zinc (Zn+2) transport via diffusion (extracellular to periplasm) | Zinc [extracellular space] ⇌ Zinc [periplasm] | several | - | - | -